Protoheme biosynthesis in Parvularcula marina

Class: Porphyrin-containing compound metabolism. Proteins placed by automatic annotation (unreviewed entries).

Sub-pathway: protoheme from protoporphyrin-IX
Step 1 of 1: protoporphyrin ferrochelatase (EC 4.98.1.1); coproporphyrin ferrochelatase (EC 4.99.1.9). Genes: hemH (DX908_09255, A0A371RIZ6)
  heme b + 2 H(+) = protoporphyrin IX + Fe(2+) [RHEA:22584]
  Fe-coproporphyrin III + 2 H(+) = coproporphyrin III + Fe(2+) [RHEA:49572]
